AMP biosynthesis via de novo pathway in Virgisporangium ochraceum

Class: Purine metabolism. Proteins placed by automatic annotation (unreviewed entries).

Sub-pathway: AMP from IMP
Step 1 of 2: adenylosuccinate synthase (EC 6.3.4.4). Genes: purA_1 (Voc01_010400, A0A8J3ZNH7), purA_2 (Voc01_038840, A0A8J4EEF4)
  IMP + L-aspartate + GTP = N(6)-(1,2-dicarboxyethyl)-AMP + GDP + phosphate + 2 H(+) [RHEA:15753]
Step 2 of 2: adenylosuccinate lyase (EC 4.3.2.2). Genes: purB (Voc01_008120, A0A8J3ZPJ4)
  (2S)-2-[5-amino-1-(5-phospho-beta-D-ribosyl)imidazole-4-carboxamido]succinate = 5-amino-1-(5-phospho-beta-D-ribosyl)imidazole-4-carboxamide + fumarate [RHEA:23920]
  N(6)-(1,2-dicarboxyethyl)-AMP = fumarate + AMP [RHEA:16853]
